Organism: Rattus norvegicus (translated from human by orthology)

Regulation collected from pathway and interaction resources:
1. Ppara (Peroxisome proliferator-activated receptor alpha) induces transcription of [this gene product] [ExTRI, NTNU.Curated; PMID 10860554]
2. Rara represses transcription of [this gene product] [ExTRI, NTNU.Curated; PMID 11162441]
3. Binding partners, no direction known: Abl1 [DOMINO, SPIKE; PMID 17474147]; Fyn [DOMINO, SPIKE; PMID 17474147]; Nck1 [DOMINO, SPIKE; PMID 17474147]; Src [DOMINO, SPIKE; PMID 17474147]

Target: Cyp4f4
Identifier: P51869
Protein name: Cytochrome P450 4F4